Organism: Solanum melongena
Source: EggplantCyc enzyme list, placed on PMN pathways by enzyme name (computationally predicted pathway/genome database)

Reaction steps:
1. ATP + L-methionine + H2O => S-adenosyl-L-methionine + phosphate + diphosphate (EC 2.5.1.6)
   enzyme: methionine adenosyltransferase, encoded by SME2.5_21622.1_G00001.1, SME2.5_25153.1_G00002.1, SME2.5_00187.1_G00013.1, SME2.5_07249.1_G00002.1, SME2.5_07301.1_G00003.1, SME2.5_00004.1_G00028.1

Genes (6): SME2.5_21622.1_G00001.1, SME2.5_25153.1_G00002.1, SME2.5_00187.1_G00013.1, SME2.5_07249.1_G00002.1, SME2.5_07301.1_G00003.1, SME2.5_00004.1_G00028.1

Pathway name: S-adenosyl-L-methionine biosynthesis

Identifier: SAM-PWY
Synonyms: S-adenosylmethionine biosynthesis
Pathway class: S-adenosyl-L-methionine Biosynthesis
Part of: L-methionine salvage cycle I (bacteria and plants); L-methionine salvage cycle II (plants)
Linked pathways: L-methionine -> L-methionine biosynthesis I
Evidence in the reference record: experimental

Summary (from the reference record of this pathway):
The biosynthesis of S-adenosylmethionine (SAM), an important methyl donor, is from methionine. The condensation of methionine and ATP results in a positively charged and thus active sulfonium ion in SAM, and consequently the bounded methyl group can be easily transferred to methyl acceptors.
